Organism: Romboutsia hominis. Proteins placed by automatic annotation (unreviewed entries).

Sub-pathway: 2-amino-4-hydroxy-6-hydroxymethyl-7,8-dihydropteridine diphosphate from 7,8-dihydroneopterin triphosphate
Step 3 of 4: dihydroneopterin aldolase (EC 4.1.2.25). Genes: FRIFI_1921 (A0A2P2BSY0)
  7,8-dihydroneopterin = 6-hydroxymethyl-7,8-dihydropterin + glycolaldehyde [RHEA:10540]
Step 4 of 4: 2-amino-4-hydroxy-6-hydroxymethyldihydropteridine diphosphokinase (EC 2.7.6.3). Genes: FRIFI_1920 (A0A2P2BSV9)
  6-hydroxymethyl-7,8-dihydropterin + ATP = (7,8-dihydropterin-6-yl)methyl diphosphate + AMP + H(+) [RHEA:11412]

Sub-pathway: 7,8-dihydrofolate from 2-amino-4-hydroxy-6-hydroxymethyl-7,8-dihydropteridine diphosphate and 4-aminobenzoate
Step 1 of 2: dihydropteroate synthase (EC 2.5.1.15). Genes: FRIFI_1922 (A0A2P2BSV0)
  (7,8-dihydropterin-6-yl)methyl diphosphate + 4-aminobenzoate = 7,8-dihydropteroate + diphosphate [RHEA:19949]

Pathway: tetrahydrofolate biosynthesis (cofactor biosynthesis) in Romboutsia hominis.
